MapMan bin: Phytohormone action > signalling peptides > NCRP (non-cysteine-rich-peptide) category > TDL-peptide activity > TDL-peptide receptor (EMS1/MSP1)
Species: Manihot esculenta
Database: MapMan bin assignment (MapMan store resource 540)
Identifier: 11.10.1.7.2
Parent bin: Phytohormone action > signalling peptides > NCRP (non-cysteine-rich-peptide) category > TDL-peptide activity

Genes assigned to this bin (1):
- LOC110618023 (leucine-rich repeat receptor protein kinase EMS1)
